Organism: Noviherbaspirillum sedimenti. Proteins placed by automatic annotation (unreviewed entries).

Sub-pathway: dUMP from dCTP (dUTP route)
Step 1 of 2: dCTP deaminase (EC 3.5.4.13). Genes: dcd (D3878_08955, A0A3A3FZR8)
  dCTP + H2O + H(+) = dUTP + NH4(+) [RHEA:22680]
Step 2 of 2: dUTP diphosphatase (EC 3.6.1.23). Genes: dut (D3878_09415, A0A3A3G1J6)
  dUTP + H2O = dUMP + diphosphate + H(+) [RHEA:10248]

Pathway: dUMP biosynthesis (pyrimidine metabolism) in Noviherbaspirillum sedimenti.
